L-arabinose degradation via L-ribulose in Levilactobacillus namurensis DSM 19117

Class: Carbohydrate degradation. Proteins placed by automatic annotation (unreviewed entries).

Sub-pathway: D-xylulose 5-phosphate from L-arabinose (bacterial route)
Step 1 of 3: L-arabinose isomerase (EC 5.3.1.4). Genes: araA (FD30_GL000728, A0A0R1JQ92)
  beta-L-arabinopyranose = L-ribulose [RHEA:14821]
